Organism: Heliomicrobium modesticaldum Ice1. Proteins placed by automatic annotation (unreviewed entries).

Sub-pathway: isopentenyl diphosphate from 1-deoxy-D-xylulose 5-phosphate
Step 4 of 6: 2-C-methyl-D-erythritol 2,4-cyclodiphosphate synthase (EC 4.6.1.12); 2-C-methyl-D-erythritol 4-phosphate cytidylyltransferase (EC 2.7.7.60). Genes: ispD (HM1_1354, B0TBU2)
  4-CDP-2-C-methyl-D-erythritol 2-phosphate = 2-C-methyl-D-erythritol 2,4-cyclic diphosphate + CMP [RHEA:23864]
  2-C-methyl-D-erythritol 4-phosphate + CTP + H(+) = 4-CDP-2-C-methyl-D-erythritol + diphosphate [RHEA:13429]
Step 5 of 6: (E)-4-hydroxy-3-methylbut-2-enyl-diphosphate synthase (flavodoxin) (EC 1.17.7.3). Genes: ispG (HM1_2266, B0THN9)
  (2E)-4-hydroxy-3-methylbut-2-enyl diphosphate + oxidized [flavodoxin] + H2O + 2 H(+) = 2-C-methyl-D-erythritol 2,4-cyclic diphosphate + reduced [flavodoxin] [RHEA:43604]
Step 6 of 6: 4-hydroxy-3-methylbut-2-enyl diphosphate reductase (EC 1.17.7.4). Genes: ispH (HM1_1931, B0TFQ9)
  dimethylallyl diphosphate + 2 oxidized [2Fe-2S]-[ferredoxin] + H2O = (2E)-4-hydroxy-3-methylbut-2-enyl diphosphate + 2 reduced [2Fe-2S]-[ferredoxin] + 2 H(+) [RHEA:24825]
  isopentenyl diphosphate + 2 oxidized [2Fe-2S]-[ferredoxin] + H2O = (2E)-4-hydroxy-3-methylbut-2-enyl diphosphate + 2 reduced [2Fe-2S]-[ferredoxin] + 2 H(+) [RHEA:24488]

Pathway: isopentenyl diphosphate biosynthesis via DXP pathway (isoprenoid biosynthesis) in Heliomicrobium modesticaldum Ice1.
